One subsystem of EMBL GEMs Acuticoccus yangtzensis JL1095, a genome-scale metabolic model of Acuticoccus yangtzensis JL1095: 7 reactions and 8 genes.
The model file names no subsystems; reactions are grouped by the subsystem or pathway that their identifiers have in BiGG, VMH, KEGG or MetaCyc, so a group may be only a fragment of its pathway.

reaction | equation | compartment | EC | gene rule | PMID
2-dehydro-3-deoxy-phosphogluconate aldolase | 2-Dehydro-3-deoxy-D-gluconate 6-phosphate -> Glyceraldehyde 3-phosphate + Pyruvate | cytosol | 4.1.2.55 | - | -
Transaldolase | Glyceraldehyde 3-phosphate + Sedoheptulose 7-phosphate <-> D-Erythrose 4-phosphate + D-Fructose 6-phosphate | cytosol | 2.2.1.2 | WP_075222433.1 | -
Transketolase | D-Erythrose 4-phosphate + D-Xylulose 5-phosphate <-> D-Fructose 6-phosphate + Glyceraldehyde 3-phosphate | cytosol | 2.2.1.1 | WP_075220964.1 or (WP_075220493.1 and WP_083660115.1) or (WP_075222563.1 and WP_083660115.1) | -
Transketolase | Alpha-D-Ribose 5-phosphate + D-Xylulose 5-phosphate <-> Glyceraldehyde 3-phosphate + Sedoheptulose 7-phosphate | cytosol | 2.2.1.1 | WP_075220964.1 or (WP_075220493.1 and WP_083660115.1) or (WP_075222563.1 and WP_083660115.1) | -
Glucose 6 phosphate isomerase | D-Glucose 6-phosphate <-> Beta D glucose 6 phosphate | cytosol | 5.3.1.9 | WP_075222548.1 | -
Ribose-5-phosphate isomerase | Alpha-D-Ribose 5-phosphate <-> D-Ribulose 5-phosphate | cytosol | 5.3.1.6 | WP_075221539.1 | -
Ribulose 5-phosphate 3-epimerase | D-Ribulose 5-phosphate <-> D-Xylulose 5-phosphate | cytosol | 5.1.3.1 | WP_075220258.1 | -

Genes: WP_075222548.1, WP_075220258.1, WP_075221539.1, WP_075222433.1, WP_075220964.1, WP_075220493.1, WP_083660115.1, WP_075222563.1

Subsystem: Pentose phosphate pathway